Organism: Mus musculus (translated from human by orthology)

Regulation collected from pathway and interaction resources:
1. Tshb activates [this gene product] [CellCall, CellChatDB, CellPhoneDB, CellTalkDB, Fantom5, Guide2Pharma, HINT, HPMR, HPRD, KEGG-MEDICUS, NetPath, Ramilowski2015, Reactome, SIGNOR, STRING, Wang, connectomeDB2020, iTALK, scConnect; PMID 15571461, 2558651, 35940204, 35940205, 26, 20181794, 12045258]
2. Cga (Glycoprotein hormones alpha chain) activates [this gene product] [CellCall, CellChatDB, CellTalkDB, Fantom5, Guide2Pharma, HINT, HPMR, KEGG, NetPath, Ramilowski2015, Reactome, SIGNOR, STRING, Wang, iTALK; PMID 35940204, 35940205, 15571461, 20181794, 12045258]
3. Gnas (Neuroendocrine secretory protein 55) acts on [this gene product] [CellTalkDB, Cellinker, EMBRACE, Fantom5, HINT, HPRD, NetPath, Ramilowski2015, connectomeDB2020, iTALK; PMID 9525885, 35940204, 35940205, 17891229]
4. Gnas (Protein ALEX) acts on [this gene product] [CellTalkDB, Cellinker, EMBRACE, Fantom5, HINT, HPRD, NetPath, Ramilowski2015, connectomeDB2020, iTALK; PMID 9525885, 35940204, 35940205, 17891229]
5. Gnas (Guanine nucleotide-binding protein G(s) subunit alpha isoforms short) acts on [this gene product] [CellTalkDB, Cellinker, EMBRACE, Fantom5, HINT, HPRD, NetPath, Ramilowski2015, connectomeDB2020, iTALK; PMID 9525885, 35940204, 35940205, 17891229]
6. Gnas (Guanine nucleotide-binding protein G(s) subunit alpha isoforms XLas) acts on [this gene product] [CellTalkDB, Cellinker, EMBRACE, Fantom5, HINT, HPRD, NetPath, Ramilowski2015, connectomeDB2020, iTALK; PMID 9525885, 35940204, 35940205, 17891229]
7. Calr (Calreticulin) acts on [this gene product] [CellTalkDB, EMBRACE, Fantom5, HPRD, NetPath, Ramilowski2015, SPIKE, connectomeDB2020, iTALK; PMID 12383251, 16189514]
8. Gnai2 (Guanine nucleotide-binding protein G(i) subunit alpha-2) acts on [this gene product] [CellTalkDB, Cellinker, EMBRACE, Fantom5, HPRD, NetPath, Ramilowski2015, connectomeDB2020, iTALK; PMID 8552586, 17891229]
9. Adcyap1 (Pituitary adenylate cyclase-activating polypeptide) acts on [this gene product] [CellCall, CellTalkDB, Reactome; PMID 32196115]
10. Adm (Pro-adrenomedullin) acts on [this gene product] [CellTalkDB, Reactome; PMID 32196115]
11. Adm2 (Protein ADM2) acts on [this gene product] [CellTalkDB, Reactome; PMID 32196115]
12. Avp (Vasopressin-neurophysin 2-copeptin) acts on [this gene product] [CellTalkDB, Reactome; PMID 32196115]
13. Calca (Calcitonin) acts on [this gene product] [CellTalkDB, Reactome; PMID 32196115]
14. Calca (Calcitonin gene-related peptide 1) acts on [this gene product] [CellTalkDB, Reactome; PMID 32196115]
15. Crh (Corticotropin-releasing hormone) acts on [this gene product] [CellTalkDB, Reactome; PMID 32196115]
16. Fn1 (Fibronectin) acts on [this gene product] [CellTalkDB, Cellinker, EMBRACE, Fantom5, HPRD, Ramilowski2015, connectomeDB2020, iTALK; PMID 11981027]
17. Fshb (Follitropin subunit beta) acts on [this gene product] [CellCall, CellTalkDB, Reactome; PMID 32196115]
18. Gcg (Pro-glucagon) acts on [this gene product] [CellCall, CellTalkDB, Reactome; PMID 32196115]
19. Ghrh (Somatoliberin) acts on [this gene product] [CellTalkDB, Reactome; PMID 32196115]
20. Gip (Gastric inhibitory polypeptide) acts on [this gene product] [CellCall, CellTalkDB, Reactome; PMID 32196115]
21. Gpha2 (Glycoprotein hormone alpha-2) activates [this gene product] [CellTalkDB, Fantom5, HPMR, Ramilowski2015, SIGNOR, Wang, connectomeDB2020, iTALK; PMID 12045258]
22. Gphb5 (Glycoprotein hormone beta-5) activates [this gene product] [KEGG, Wang, connectomeDB2020; PMID 16210345]
23. Iapp (Islet amyloid polypeptide) acts on [this gene product] [CellTalkDB, Reactome; PMID 32196115]
24. Insl3 acts on [this gene product] [CellTalkDB, Reactome; PMID 32196115]
25. Jak1 acts on [this gene product] [HPRD, NetPath, PhosphoPoint; PMID 10809230]
26. Jak2 (Tyrosine-protein kinase JAK2) acts on [this gene product] [HPRD, NetPath, PhosphoPoint; PMID 10809230]
27. Lhb acts on [this gene product] [CellTalkDB, Reactome; PMID 32196115]
28. Nps (Neuropeptide S) acts on [this gene product] [CellTalkDB, Reactome; PMID 32196115]
29. Pomc (Pro-opiomelanocortin) acts on [this gene product] [CellCall, CellTalkDB, Reactome; PMID 32196115]
30. Pth (Parathyroid hormone) acts on [this gene product] [CellTalkDB, Reactome; PMID 32196115]
31. Pth2 (Tuberoinfundibular peptide of 39 residues) acts on [this gene product] [CellTalkDB, Reactome; PMID 32196115]
32. Pthlh acts on [this gene product] [CellTalkDB, Reactome; PMID 32196115]
33. Rln1 acts on [this gene product] [CellTalkDB, Reactome; PMID 32196115]
34. Rln3 (Relaxin-3) acts on [this gene product] [CellTalkDB, Reactome; PMID 32196115]
35. Sct (Secretin) acts on [this gene product] [CellTalkDB, Reactome; PMID 32196115]
36. Vip acts on [this gene product] [CellCall, CellTalkDB, Reactome; PMID 32196115]
37. Signalling regulators without a cited paper, each activates (majority of sources) or inhibits [this gene product]: Ighv12-3, Ighv3-1, Ighv3-3, Ighv3-4, Ighv3-5, Ighv3-6, Ighv3-8 [KEGG]
38. Signalling regulators without a cited paper, each activates [this gene product]: Il6 [Wang]
39. Pax8 (Paired box protein Pax-8) represses transcription of [this gene product] [ARACNe-GTEx, ExTRI, TRRUST, DoRothEA confidence A; PMID 15929662, 17614769]
40. Foxp3 (Forkhead box protein P3) regulates transcription of [this gene product] [HTRIdb; PMID 20554955]
41. Binding partners, no direction known: Canx [HPRD, NetPath, SPIKE; PMID 12383251, 16189514]; Gna11 [HPRD, NetPath; PMID 8552586, 17891229]; Gna12 [HPRD, NetPath, SPIKE; PMID 8552586, 16189514]; Gna13 [HPRD, NetPath, SPIKE; PMID 8552586, 17891229, 16189514]; Gnai1 [HPRD, NetPath; PMID 8552586, 17891229]; Gnai3 [HPRD, NetPath; PMID 8552586, 17891229]; Gnao1 [HPRD, NetPath; PMID 8552586, 17891229]; Hspa5 [BioGRID, HINT, HPRD, NetPath; PMID 12383251, 33961781]; Pik3r1 [HPRD, InnateDB, NetPath; PMID 12668683]; [this gene product] [HPRD, NetPath; PMID 15889138, 10809230, 12383251, 12668683, 15775968, 17891229, 18768899, 19299442, 19466745, 20181794, 8552586]

Target: Tshr
Identifier: P47750
Protein name: Thyrotropin receptor